Organism: Beta vulgaris subsp. vulgaris
Source: MapMan bin assignment (MapMan store resource 534)

Genes assigned to this bin (1):
- bv9_217550_pcux

MapMan bin: Multi-process regulation > G-protein-dependent signalling > heterotrimeric G-protein complex > component beta
Identifier: 27.9.2.3
Parent bin: Multi-process regulation > G-protein-dependent signalling > heterotrimeric G-protein complex
